A KEGG organism pathway
Organism: Deefgea tanakiae (Prokaryotes > Bacteria > Betaproteobacteria > Deefgea)
Projected from a reference pathway through KEGG orthologs, so not all of it need apply to this organism.

## Reactions
L-Aspartate => 4-Phospho-L-aspartate. ATP + L-Aspartate <=> ADP + 4-Phospho-L-aspartate (R00480, EC 2.7.2.4). Catalysed by aspartate kinase: K4H28_02285.
Sulfate => Adenylyl sulfate. ATP + Sulfate <=> Diphosphate + Adenylyl sulfate (R00529, EC 2.7.7.4). Catalysed by sulfate adenylyltransferase subunit 1: cysN (K4H28_00190); sulfate adenylyltransferase subunit 2: cysD (K4H28_00180).
Pyruvate + L-Aspartate 4-semialdehyde => (2S,4S)-4-Hydroxy-2,3,4,5-tetrahydrodipicolinate. L-Aspartate 4-semialdehyde + Pyruvate <=> (2S,4S)-4-Hydroxy-2,3,4,5-tetrahydrodipicolinate + H2O (R10147, EC 4.3.3.7). Catalysed by 4-hydroxy-tetrahydrodipicolinate synthase: dapA (K4H28_03040), dapA (K4H28_06445).
(2S,4S)-4-Hydroxy-2,3,4,5-tetrahydrodipicolinate => 2,3,4,5-Tetrahydrodipicolinate. 2,3,4,5-Tetrahydrodipicolinate + NAD+ + H2O <=> (2S,4S)-4-Hydroxy-2,3,4,5-tetrahydrodipicolinate + NADH + H+ (R04198, EC 1.17.1.8). Catalysed by 4-hydroxy-tetrahydrodipicolinate reductase: dapB (K4H28_07895).
(2S,4S)-4-Hydroxy-2,3,4,5-tetrahydrodipicolinate => 2,3,4,5-Tetrahydrodipicolinate. 2,3,4,5-Tetrahydrodipicolinate + NADP+ + H2O <=> (2S,4S)-4-Hydroxy-2,3,4,5-tetrahydrodipicolinate + NADPH + H+ (R04199, EC 1.17.1.8). Catalysed by 4-hydroxy-tetrahydrodipicolinate reductase: dapB.

## Other genes on the map
asd (K4H28_02750): aspartate-semialdehyde dehydrogenase [K00133; EC 1.2.1.11]

Name of this pathway: Monobactam biosynthesis - Deefgea tanakiae
KEGG pathway dtk00261
Class: Metabolism > Biosynthesis of other secondary metabolites

Monobactams are beta-lactam antibiotics containing a monocyclic beta-lactam nucleus, which is structurally different from penicillin and cephalosporin core structures with another fused ring. This diagram shows biosynthesis of nocardicin A, a naturally occurring monobactam, via the pentapeptide formed by condensation of L-4-hydroxyphenylglycine (L-pHPG), L-arginine and L-serine. Other naturally occurring monobactams are also shown but the biosynthetic pathway is not yet fully characterized. Sulfazecin and other 3-aminomonobactamic acid derivatives are derived from serine or threonine, and tabtoxinine-beta-lactam is a phytotoxin. Aztreonam, a synthetic monobactam originally isolated as SQ 26,180 from Chromobacterium violaceum, is the first clinically used monobactam.
